Potri.017G016700 targets
Populus trichocarpa, PlantRegMap

Method: promoter scan with the factor's binding motif, no further support

Genes with the motif in their promoter (730):
Potri.019G020600 Potri.004G091700 Potri.015G086800 Potri.008G212600 Potri.001G231700 Potri.006G197400 Potri.005G248100 Potri.009G052600 Potri.006G269400 Potri.014G067900 Potri.018G096100 Potri.005G207500 Potri.008G190300 Potri.001G435300 Potri.002G239500 Potri.003G157300 Potri.010G077700 Potri.008G212700 Potri.017G062400 Potri.005G076700 Potri.004G218700 Potri.014G030500 Potri.001G366600 Potri.018G022400 Potri.016G074200
Potri.006G212400 Potri.019G002200 Potri.010G052700 Potri.012G064900 Potri.001G302900 Potri.005G157100 Potri.012G109400 Potri.006G018100 Potri.001G103600 Potri.001G001600 Potri.019G050900 Potri.015G073800 Potri.010G085400 Potri.006G039400 Potri.010G084100 Potri.002G189400 Potri.016G102300 Potri.009G108200 Potri.T002200 Potri.018G128600 Potri.001G099500 Potri.001G383600 Potri.019G093600 Potri.018G107300 Potri.007G045300
Potri.007G144400 Potri.001G434200 Potri.019G133100 Potri.001G027200 Potri.002G080800 Potri.010G012900 Potri.004G177300 Potri.012G103000 Potri.013G016500 Potri.005G207600 Potri.015G087500 Potri.002G076500 Potri.T055600 Potri.004G012700 Potri.019G067400 Potri.003G099800 Potri.019G123400 Potri.008G086000 Potri.018G116400 Potri.014G043800 Potri.001G280800 Potri.011G162800 Potri.017G082300 Potri.001G154200 Potri.002G038400
Potri.015G000400 Potri.016G028800 Potri.008G049200 Potri.018G122900 Potri.006G179800 Potri.003G022800 Potri.004G206500 Potri.002G170300 Potri.004G124600 Potri.001G459100 Potri.004G052400 Potri.018G043900 Potri.001G263400 Potri.014G053500 Potri.014G125400 Potri.006G266600 Potri.004G060600 Potri.008G125400 Potri.013G038800 Potri.010G031900 Potri.013G117000 Potri.002G108900 Potri.005G184100 Potri.003G072500 Potri.001G240400
Potri.002G215500 Potri.T087200 Potri.012G134800 Potri.001G068200 Potri.013G023500 Potri.002G129400 Potri.014G057700 Potri.002G139300 Potri.011G083900 Potri.007G086000 Potri.003G065300 Potri.012G047000 Potri.007G059100 Potri.017G035600 Potri.007G013600 Potri.008G172700 Potri.011G143600 Potri.001G265100 Potri.001G293200 Potri.015G113900 Potri.018G079400 Potri.005G070200 Potri.010G252300 Potri.010G110500 Potri.003G113300
Potri.008G210100 Potri.006G138300 Potri.016G137400 Potri.019G090700 Potri.002G158600 Potri.003G024600 Potri.016G139200 Potri.013G026900 Potri.001G006500 Potri.003G024200 Potri.007G130600 Potri.014G138100 Potri.002G154000 Potri.013G046600 Potri.001G058800 Potri.009G025500 Potri.010G186800 Potri.014G121200 Potri.014G126000 Potri.006G252800 Potri.004G113000 Potri.005G059800 Potri.006G235100 Potri.002G150000 Potri.010G172300
Potri.015G036300 Potri.003G049600 Potri.001G125100 Potri.004G067100 Potri.008G172600 Potri.006G191400 Potri.001G323200 Potri.T131200 Potri.001G165600 Potri.004G113300 Potri.015G064800 Potri.008G065800 Potri.014G098400 Potri.018G145900 Potri.015G051400 Potri.002G240500 Potri.010G250000 Potri.010G095800 Potri.005G106800 Potri.001G272700 Potri.014G175100 Potri.002G033400 Potri.005G151800 Potri.009G150100 Potri.002G158000
Potri.T119200 Potri.014G156600 Potri.008G108400 Potri.004G152000 Potri.001G434000 Potri.004G188100 Potri.001G181000 Potri.007G028100 Potri.004G104000 Potri.T115000 Potri.006G264300 Potri.008G141000 Potri.007G038900 Potri.001G462900 Potri.006G268700 Potri.011G139900 Potri.T051600 Potri.010G056200 Potri.012G004900 Potri.013G100000 Potri.001G049900 Potri.002G104700 Potri.011G089000 Potri.007G106200 Potri.014G056700
Potri.017G042700 Potri.015G100800 Potri.001G465200 Potri.001G210600 Potri.001G328100 Potri.006G196400 Potri.011G138000 Potri.001G069200 Potri.011G025100 Potri.T047000 Potri.018G028100 Potri.008G162600 Potri.012G004400 Potri.T036200 Potri.016G137600 Potri.005G226200 Potri.005G028500 Potri.005G027900 Potri.018G127500 Potri.018G113400 Potri.013G001800 Potri.006G267500 Potri.T085300 Potri.001G461700 Potri.001G288900
Potri.T074300 Potri.006G081900 Potri.012G096300 Potri.015G021300 Potri.010G250100 Potri.004G088300 Potri.010G118900 Potri.005G148200 Potri.013G134600 Potri.016G016500 Potri.013G023100 Potri.008G124500 Potri.016G143700 Potri.T137200 Potri.012G113000 Potri.007G120200 Potri.003G099200 Potri.002G140500 Potri.003G045600 Potri.018G136900 Potri.006G042900 Potri.006G208000 Potri.008G204000 Potri.002G015500 Potri.006G048300
Potri.014G024300 Potri.012G116800 Potri.002G167900 Potri.010G121200 Potri.002G055700 Potri.008G151200 Potri.016G135400 Potri.014G171100 Potri.002G040600 Potri.013G056400 Potri.001G036300 Potri.019G074900 Potri.016G026100 Potri.010G118400 Potri.001G329200 Potri.010G079100 Potri.002G011800 Potri.001G126500 Potri.008G082600 Potri.003G158800 Potri.001G206900 Potri.013G032100 Potri.011G102800 Potri.009G123000 Potri.013G062000
Potri.010G182700 Potri.013G098800 Potri.005G027800 Potri.012G102900 Potri.002G111900 Potri.008G054000 Potri.001G430700 Potri.006G158700 Potri.006G108100 Potri.003G024900 Potri.004G151500 Potri.001G261400 Potri.005G054600 Potri.006G229000 Potri.005G229400 Potri.004G232800 Potri.006G095900 Potri.002G192200 Potri.008G085700 Potri.018G007600 Potri.001G293600 Potri.006G053600 Potri.011G086100 Potri.005G121400 Potri.T138500
Potri.008G005600 Potri.013G015800 Potri.010G202800 Potri.013G089500 Potri.005G120700 Potri.017G078300 Potri.004G125800 Potri.003G061600 Potri.002G053400 Potri.012G083700 Potri.005G071800 Potri.004G176400 Potri.002G111000 Potri.T046500 Potri.001G464700 Potri.015G058200 Potri.002G148200 Potri.018G043300 Potri.004G182500 Potri.014G137200 Potri.001G101500 Potri.003G086800 Potri.005G002100 Potri.016G140600 Potri.007G077500
Potri.008G076500 Potri.006G260000 Potri.015G118400 Potri.005G087200 Potri.003G042500 Potri.001G159900 Potri.016G008200 Potri.002G202000 Potri.002G177500 Potri.016G036800 Potri.006G268100 Potri.014G154600 Potri.003G024800 Potri.014G036500 Potri.006G081600 Potri.018G039500 Potri.001G218400 Potri.003G167200 Potri.019G121500 Potri.001G243800 Potri.001G038700 Potri.001G429700 Potri.019G114700 Potri.018G030500 Potri.006G013500
Potri.001G411800 Potri.001G094900 Potri.002G164200 Potri.007G014400 Potri.001G421600 Potri.015G060000 Potri.008G130200 Potri.009G115500 Potri.004G105900 Potri.001G039200 Potri.013G046500 Potri.018G029500 Potri.010G061200 Potri.014G112000 Potri.015G121600 Potri.002G181200 Potri.010G128100 Potri.014G095100 Potri.003G110400 Potri.004G153300 Potri.004G115700 Potri.017G146600 Potri.002G248300 Potri.010G126200 Potri.006G049600
Potri.008G019700 Potri.001G233600 Potri.008G020700 Potri.001G445200 Potri.019G128400 Potri.014G069700 Potri.005G040800 Potri.012G029100 Potri.013G059100 Potri.002G021500 Potri.014G149800 Potri.005G186100 Potri.019G118800 Potri.009G024000 Potri.011G070200 Potri.012G127400 Potri.015G065700 Potri.015G069600 Potri.001G421100 Potri.004G043700 Potri.002G119400 Potri.001G242900 Potri.009G081300 Potri.014G131500 Potri.002G156200
Potri.018G088000 Potri.016G122300 Potri.013G019700 Potri.010G214100 Potri.014G189700 Potri.017G139700 Potri.005G028200 Potri.010G043700 Potri.004G012300 Potri.001G412700 Potri.012G097300 Potri.015G069300 Potri.015G021700 Potri.009G162900 Potri.001G365900 Potri.001G205300 Potri.013G016300 Potri.004G147800 Potri.014G122400 Potri.008G219600 Potri.019G073000 Potri.001G232300 Potri.005G040900 Potri.019G096200 Potri.013G118900
Potri.015G075500 Potri.005G250700 Potri.004G035100 Potri.006G211000 Potri.013G055000 Potri.005G203000 Potri.003G188300 Potri.005G258400 Potri.003G141000 Potri.007G068200 Potri.011G157900 Potri.001G303600 Potri.014G091200 Potri.009G169100 Potri.016G143900 Potri.009G125900 Potri.008G223700 Potri.001G368000 Potri.019G001000 Potri.003G147700 Potri.013G001900 Potri.019G080400 Potri.001G156700 Potri.003G000100 Potri.018G015200
Potri.010G096500 Potri.007G047100 Potri.006G245100 Potri.004G029300 Potri.006G106200 Potri.003G050700 Potri.004G103300 Potri.006G146800 Potri.004G235700 Potri.001G062000 Potri.016G126200 Potri.018G051300 Potri.T002700 Potri.010G119000 Potri.005G040300 Potri.013G004000 Potri.004G116900 Potri.004G235800 Potri.005G244200 Potri.013G062600 Potri.017G059100 Potri.019G064600 Potri.001G461900 Potri.005G024400 Potri.001G301900
Potri.002G047400 Potri.016G142200 Potri.005G126700 Potri.005G042300 Potri.008G101700 Potri.013G104900 Potri.011G130400 Potri.017G151500 Potri.009G123600 Potri.001G283700 Potri.005G036800 Potri.001G136100 Potri.006G269100 Potri.001G109200 Potri.004G113200 Potri.019G123500 Potri.002G098600 Potri.016G017100 Potri.008G043100 Potri.013G161500 Potri.006G203700 Potri.001G283500 Potri.004G165700 Potri.012G126800 Potri.013G115700
Potri.012G097800 Potri.012G016100 Potri.004G167900 Potri.015G060900 Potri.005G245000 Potri.006G123600 Potri.018G015400 Potri.018G099000 Potri.001G423900 Potri.019G055500 Potri.016G114400 Potri.003G145100 Potri.015G092400 Potri.006G175500 Potri.018G118100 Potri.018G106700 Potri.010G199000 Potri.010G063600 Potri.007G090800 Potri.002G109800 Potri.017G041800 Potri.001G039300 Potri.019G039000 Potri.012G118000 Potri.019G064200
Potri.014G047200 Potri.011G045500 Potri.018G014100 Potri.010G004600 Potri.011G000400 Potri.001G332900 Potri.006G105600 Potri.015G145500 Potri.006G224600 Potri.012G109300 Potri.013G002000 Potri.008G055700 Potri.016G004400 Potri.008G162300 Potri.004G124100 Potri.005G153100 Potri.005G021500 Potri.003G150700 Potri.003G088200 Potri.002G241600 Potri.003G118300 Potri.007G098500 Potri.T047100 Potri.002G189100 Potri.002G050000
Potri.004G070300 Potri.008G039000 Potri.002G040900 Potri.003G046300 Potri.011G039100 Potri.003G169100 Potri.009G119600 Potri.008G118100 Potri.004G224100 Potri.001G129900 Potri.001G392900 Potri.008G134300 Potri.001G426600 Potri.013G031500 Potri.013G115100 Potri.001G241200 Potri.018G082700 Potri.011G097600 Potri.003G083800 Potri.004G060900 Potri.015G104700 Potri.019G100300 Potri.001G170800 Potri.002G156500 Potri.008G152200
Potri.001G178400 Potri.002G174500 Potri.018G142800 Potri.017G150600 Potri.005G045300 Potri.011G120600 Potri.006G053500 Potri.017G101500 Potri.015G021100 Potri.016G055800 Potri.002G146600 Potri.010G003000 Potri.012G128700 Potri.T076800 Potri.008G217600 Potri.T132900 Potri.001G211400 Potri.005G206000 Potri.010G049600 Potri.010G057300 Potri.017G150700 Potri.004G189500 Potri.017G087200 Potri.002G108400 Potri.T093100
Potri.010G094500 Potri.019G070900 Potri.017G131000 Potri.015G019000 Potri.017G021800 Potri.007G027200 Potri.006G268400 Potri.005G205800 Potri.006G193400 Potri.005G205300 Potri.014G188700 Potri.003G117100 Potri.012G047900 Potri.008G096600 Potri.001G436100 Potri.001G078700 Potri.004G194800 Potri.011G070300 Potri.002G147800 Potri.T128200 Potri.005G248300 Potri.002G047500 Potri.019G093700 Potri.016G143600 Potri.T149400
Potri.018G049000 Potri.011G046800 Potri.014G132300 Potri.006G122200 Potri.019G077200 Potri.003G041600 Potri.019G121800 Potri.018G065200 Potri.015G021400 Potri.005G147700 Potri.011G140100 Potri.T170700 Potri.005G152000 Potri.002G039500 Potri.001G219000 Potri.018G062500 Potri.009G055700 Potri.007G078300 Potri.012G064000 Potri.019G031700 Potri.003G144100 Potri.019G046500 Potri.004G201600 Potri.002G236200 Potri.001G154900
Potri.T166500 Potri.003G081800 Potri.005G187100 Potri.006G157600 Potri.012G065000 Potri.015G022500 Potri.002G251800 Potri.005G251900 Potri.006G245600 Potri.018G083600 Potri.001G426700 Potri.011G102900 Potri.018G007500 Potri.004G146400 Potri.T117000 Potri.010G007000 Potri.011G136500 Potri.014G164400 Potri.010G120200 Potri.008G163800 Potri.014G146800 Potri.001G212100 Potri.016G052500 Potri.005G126400 Potri.001G341700
Potri.017G014400 Potri.004G134800 Potri.001G270700 Potri.008G212800 Potri.012G055300 Potri.016G047400 Potri.004G151000 Potri.001G285700 Potri.004G177800 Potri.002G149300 Potri.014G075800 Potri.013G141900 Potri.014G179400 Potri.001G459800 Potri.013G115800 Potri.001G106300 Potri.017G139600 Potri.001G095100 Potri.010G077600 Potri.008G155300 Potri.009G008100 Potri.016G088700 Potri.008G019500 Potri.008G061900 Potri.005G170200
Potri.004G072300 Potri.004G042100 Potri.018G025600 Potri.004G100100 Potri.004G017600 Potri.009G051600 Potri.013G073600 Potri.013G130500 Potri.005G135400 Potri.012G064700 Potri.018G007800 Potri.006G268500 Potri.005G083700 Potri.017G092600 Potri.003G190200 Potri.006G045700 Potri.001G069300 Potri.016G026300 Potri.010G244200 Potri.009G073400 Potri.002G127200 Potri.001G279200 Potri.002G098300 Potri.014G047800 Potri.019G093800
Potri.001G303000 Potri.007G116400 Potri.010G187200 Potri.018G085900 Potri.018G149800
